Pathway: Fatty acid degradation - Halothece sp. PCC 7418
KEGG pathway hao00071
Organism: Halothece sp. PCC 7418 (Prokaryotes > Bacteria > Cyanobacteriota > Halothece)
The steps and any description are KEGG's general ones. This genome's genes are matched to them by orthology.
Class: Metabolism > Lipid metabolism

[Reactions]
* Hexadecanoic acid <=> Palmitoyl-CoA. ATP + Hexadecanoic acid + CoA <=> AMP + Palmitoyl-CoA + Diphosphate (R01280, EC 6.2.1.3). Catalysed by long-chain-fatty-acid---CoA ligase: PCC7418_3702.
* Primary alcohol <=> Aldehyde. Primary alcohol + NAD+ <=> Aldehyde + NADH + H+ (R00623, EC 1.1.1.1). Catalysed by S-(hydroxymethyl)glutathione dehydrogenase / alcohol dehydrogenase: PCC7418_3313; acetaldehyde dehydrogenase / alcohol dehydrogenase: PCC7418_0532; alcohol dehydrogenase, propanol-preferring: PCC7418_2959.
* Aldehyde <=> Fatty acid. Aldehyde + NAD+ + H2O <=> Fatty acid + NADH + H+ (R00631, EC 1.2.1.3). Catalysed by aldehyde dehydrogenase (NAD+): PCC7418_2179.

[Modules complete in this genome]
* beta-Oxidation, acyl-CoA synthesis (M00086)
